One subsystem of EMBL GEMs Acinetobacter towneri DSM 14962 CIP 107472, a genome-scale metabolic model of Acinetobacter towneri DSM 14962 CIP 107472: 19 reactions and 17 genes.
The model file names no subsystems; reactions are grouped by the subsystem or pathway that their identifiers have in BiGG, VMH, KEGG or MetaCyc, so a group may be only a fragment of its pathway.

reaction | equation | compartment | EC | gene rule | PMID
Acetylornithine deacetylase | N2-Acetyl-L-ornithine + H2O → Acetate + Ornithine | cytosol | 3.5.1.16 | - | -
Ornithine carbamoyltransferase | Carbamoyl phosphate + Ornithine ⇌ L-Citrulline + H+ + Phosphate | cytosol | 2.1.3.3 | argF | -
Argininosuccinate synthase | L-Aspartate + ATP + L-Citrulline → AMP + N(omega)-(L-Arginino)succinate + H+ + Diphosphate | cytosol | 6.3.4.5 | argG | -
Argininosuccinate lyase | N(omega)-(L-Arginino)succinate ⇌ L-Arginine + Fumarate | cytosol | 4.3.2.1 | argG or WP_004975740.1 | -
Ornithine transaminase | 2-Oxoglutarate + Ornithine → L-Glutamate + L-Glutamate 5-semialdehyde | cytosol | 2.6.1.13 | WP_004971636.1 | -
L-glutamate 5-semialdehyde dehydratase (spontaneous) | L-Glutamate 5-semialdehyde → 1-Pyrroline-5-carboxylate + H+ + H2O | cytosol | - | none (spontaneous) | -
Pyrroline-5-carboxylate reductase | 1-Pyrroline-5-carboxylate + 2 H+ + NADPH → NADP+ + L-Proline | cytosol | 1.5.1.2 | WP_004975173.1 | -
N-acetylglutamate synthase | Acetyl-CoA + L-Glutamate → N-Acetyl-L-glutamate + CoA + H+ | cytosol | 2.3.1.1 | WP_004974049.1 or WP_004976273.1 | -
Acetylglutamate kinase | N-Acetyl-L-glutamate + ATP → N-Acetyl-L-glutamyl 5-phosphate + ADP | cytosol | 2.7.2.8 | argB | -
N-acetyl-g-glutamyl-phosphate reductase | N-Acetyl-L-glutamate 5-semialdehyde + NADP+ + Phosphate ⇌ N-Acetyl-L-glutamyl 5-phosphate + H+ + NADPH | cytosol | 1.2.1.38 | WP_004973434.1 | -
Acetylornithine transaminase | N2-Acetyl-L-ornithine + 2-Oxoglutarate ⇌ N-Acetyl-L-glutamate 5-semialdehyde + L-Glutamate | cytosol | 2.6.1.11 | WP_004971636.1 | -
Glutamate 5-kinase | ATP + L-Glutamate → ADP + L-Glutamate 5-phosphate | cytosol | 2.7.2.11 | proB | -
Glutamate-5-semialdehyde dehydrogenase | L-Glutamate 5-phosphate + H+ + NADPH → L-Glutamate 5-semialdehyde + NADP+ + Phosphate | cytosol | 1.2.1.41 | WP_026438427.1 | -
Aminopeptidase (pro-gly) | H2O + L-Prolinylglycine → Glycine + L-Proline | cytosol | - | WP_004973234.1 or WP_026438395.1 | -
Carbamoyl-phosphate synthase (glutamine-hydrolysing) | 2 ATP + L-Glutamine + H2O + Bicarbonate → 2 ADP + Carbamoyl phosphate + L-Glutamate + 2 H+ + Phosphate | cytosol | 6.3.5.5 | WP_004972164.1 or carB or (WP_004972164.1 and carB) | -
Putrescine Transaminase | 2-Oxoglutarate + Putrescine → 4-Aminobutanal + L-Glutamate | cytosol | 2.6.1.82 | - | -
Aminobutyraldehyde dehydrogenase | 4-Aminobutanal + H2O + NAD+ → 4-Aminobutanoate + 2 H+ + NADH | cytosol | 1.2.1.3 | WP_004976756.1 | -
4-aminobutyrate transaminase | 4-Aminobutanoate + 2-Oxoglutarate → L-Glutamate + Succinic semialdehyde | cytosol | 2.6.1.19 | WP_004971636.1 | -
Succinate-semialdehyde dehydrogenase (NAD) | H2O + NAD+ + Succinic semialdehyde → 2 H+ + NADH + Succinate | cytosol | 1.2.1.24 | WP_004976629.1 | -

Genes: WP_004971636.1, WP_004976756.1, argB, WP_004974049.1, WP_004976273.1, WP_004973434.1, WP_004973234.1, WP_026438395.1, argG, WP_004975740.1, WP_004972164.1, carB, WP_026438427.1, proB, argF, WP_004975173.1, WP_004976629.1

Subsystem: Arginine and proline metabolism